Clusters of the STRING functional association network
Organism: unicellular cyanobacterium

Mechanosensitive ion channel: GCA_002110465_00627; GCA_002110465_00721; GCA_002110465_01026; GCA_002110465_01060; GCA_002110465_01829; GCA_002110465_03513; GCA_002110465_03646; GCA_002110465_04492; GCA_002110465_04493; GCA_002110465_04494
Mechanosensitive ion channel: GCA_002110465_00627; GCA_002110465_01026; GCA_002110465_01060; GCA_002110465_01829; GCA_002110465_03646
Mixed, incl. META domain, and Regulation of secretion: GCA_002110465_00731; GCA_002110465_00733; GCA_002110465_02807; GCA_002110465_03229; GCA_002110465_03913; GCA_002110465_04672
Mostly uncharacterized, incl. Predicted membrane protein (DUF2079), and Nucleotidyltransferase domain: GCA_002110465_00525; GCA_002110465_00704; GCA_002110465_01720; GCA_002110465_01721; GCA_002110465_01897; GCA_002110465_02434; GCA_002110465_03643; GCA_002110465_03645; GCA_002110465_03647; GCA_002110465_03648; GCA_002110465_03649; GCA_002110465_04486; GCA_002110465_04487; GCA_002110465_04488; GCA_002110465_04489; GCA_002110465_04642
Mostly uncharacterized, incl. Predicted membrane protein (DUF2079), and Nucleotidyltransferase domain: GCA_002110465_00525; GCA_002110465_00704; GCA_002110465_01720; GCA_002110465_01721; GCA_002110465_01897; GCA_002110465_02434; GCA_002110465_04486; GCA_002110465_04487; GCA_002110465_04488; GCA_002110465_04489; GCA_002110465_04642
Mixed, incl. Predicted membrane protein (DUF2079), and Nucleotidyltransferase domain: GCA_002110465_00525; GCA_002110465_00704; GCA_002110465_01720; GCA_002110465_01721; GCA_002110465_02434; GCA_002110465_04642
Mixed, incl. Suppression of phagosomal maturation, and Selenocompound metabolism: GCA_002110465_01897; GCA_002110465_04486; GCA_002110465_04487; GCA_002110465_04488; GCA_002110465_04489
Mixed, incl. Cellular response to DNA damage stimulus, and DNA-binding: GCA_002110465_03643; GCA_002110465_03645; GCA_002110465_03647; GCA_002110465_03648; GCA_002110465_03649
Mixed, incl. Glucose / Sorbosone dehydrogenase, and DNA-sulfur modification-associated: GCA_002110465_00060; GCA_002110465_00287; GCA_002110465_00371; GCA_002110465_00373; GCA_002110465_00374; GCA_002110465_00402; GCA_002110465_00760; GCA_002110465_00761; GCA_002110465_01116; GCA_002110465_02012; GCA_002110465_02041; GCA_002110465_02927; GCA_002110465_03011; GCA_002110465_03137; GCA_002110465_03312; GCA_002110465_03466; GCA_002110465_03467; GCA_002110465_03685; GCA_002110465_03687; GCA_002110465_03688; GCA_002110465_03689; GCA_002110465_03690; GCA_002110465_03800; GCA_002110465_03815; GCA_002110465_03914; GCA_002110465_03915; GCA_002110465_03920; GCA_002110465_03921; GCA_002110465_03922; GCA_002110465_03923; GCA_002110465_04153; GCA_002110465_04224; GCA_002110465_04225; GCA_002110465_04226; GCA_002110465_04305
Mixed, incl. Glucose / Sorbosone dehydrogenase, and DNA-sulfur modification-associated: GCA_002110465_00060; GCA_002110465_00287; GCA_002110465_00402; GCA_002110465_01116; GCA_002110465_02012; GCA_002110465_02041; GCA_002110465_02927; GCA_002110465_03011; GCA_002110465_03137; GCA_002110465_03312; GCA_002110465_03466; GCA_002110465_03467; GCA_002110465_03685; GCA_002110465_03687; GCA_002110465_03688; GCA_002110465_03689; GCA_002110465_03690; GCA_002110465_03800; GCA_002110465_03815; GCA_002110465_03914; GCA_002110465_03915; GCA_002110465_03920; GCA_002110465_03921; GCA_002110465_03922; GCA_002110465_03923; GCA_002110465_04153; GCA_002110465_04305
Mixed, incl. Glucose / Sorbosone dehydrogenase, and Heme oxidation: GCA_002110465_00060; GCA_002110465_00287; GCA_002110465_01116; GCA_002110465_02012; GCA_002110465_02041; GCA_002110465_02927; GCA_002110465_03011; GCA_002110465_03137; GCA_002110465_03466; GCA_002110465_03467; GCA_002110465_03800; GCA_002110465_03815; GCA_002110465_03914; GCA_002110465_03915; GCA_002110465_03920; GCA_002110465_03921; GCA_002110465_03922; GCA_002110465_03923; GCA_002110465_04153; GCA_002110465_04305
Mixed, incl. Glucose / Sorbosone dehydrogenase, and Heme oxidation: GCA_002110465_00060; GCA_002110465_00287; GCA_002110465_01116; GCA_002110465_02012; GCA_002110465_02041; GCA_002110465_02927; GCA_002110465_03011; GCA_002110465_03137; GCA_002110465_03466; GCA_002110465_03467; GCA_002110465_03800; GCA_002110465_03815; GCA_002110465_04153; GCA_002110465_04305
Heme oxidation, and Arginine catabolic process: GCA_002110465_00060; GCA_002110465_00287; GCA_002110465_03011; GCA_002110465_03800; GCA_002110465_04153
Glucose / Sorbosone dehydrogenase, and Laminin G domain: GCA_002110465_01116; GCA_002110465_02041; GCA_002110465_03466; GCA_002110465_03467; GCA_002110465_04305
Mixed, incl. Virulence activator alpha C-term, and Domain of unknown function (DUF4926): GCA_002110465_03914; GCA_002110465_03915; GCA_002110465_03920; GCA_002110465_03921; GCA_002110465_03922; GCA_002110465_03923
DNA-sulfur modification-associated, and Endodeoxyribonuclease activity: GCA_002110465_03685; GCA_002110465_03687; GCA_002110465_03688; GCA_002110465_03689; GCA_002110465_03690
Mixed, incl. WD40-like Beta Propeller Repeat: GCA_002110465_00371; GCA_002110465_00373; GCA_002110465_00374; GCA_002110465_00760; GCA_002110465_00761
Mostly uncharacterized, incl. Phenylalanine metabolism, and MatE: GCA_002110465_00437; GCA_002110465_00441; GCA_002110465_00583; GCA_002110465_00916; GCA_002110465_00918; GCA_002110465_00921; GCA_002110465_01037; GCA_002110465_01039; GCA_002110465_01040; GCA_002110465_01042; GCA_002110465_01183; GCA_002110465_01472; GCA_002110465_03816; GCA_002110465_03817; GCA_002110465_03818; GCA_002110465_03820
Phenylalanine metabolism, and Flavin reductase like domain: GCA_002110465_00583; GCA_002110465_01039; GCA_002110465_01040; GCA_002110465_01042; GCA_002110465_01472
Mixed, incl. MatE, and DHHA1 domain: GCA_002110465_00916; GCA_002110465_00918; GCA_002110465_00921; GCA_002110465_03816; GCA_002110465_03817; GCA_002110465_03818; GCA_002110465_03820
Mixed, incl. Carboxysome, and Queuosine metabolic process: GCA_002110465_00015; GCA_002110465_00763; GCA_002110465_01244; GCA_002110465_01256; GCA_002110465_01531; GCA_002110465_01950; GCA_002110465_02066; GCA_002110465_02067; GCA_002110465_02071; GCA_002110465_02570; GCA_002110465_02572; GCA_002110465_02574; GCA_002110465_02575; GCA_002110465_02576; GCA_002110465_02577; GCA_002110465_02919; GCA_002110465_02920; GCA_002110465_02921; GCA_002110465_03002; GCA_002110465_03064; GCA_002110465_03249; GCA_002110465_03250; GCA_002110465_03251; GCA_002110465_03271; GCA_002110465_03310; GCA_002110465_03315; GCA_002110465_03322; GCA_002110465_03357; GCA_002110465_03358; GCA_002110465_03359; GCA_002110465_03364; GCA_002110465_03676; GCA_002110465_03705; GCA_002110465_03706; GCA_002110465_03708; GCA_002110465_03709; GCA_002110465_04431; GCA_002110465_04708
Carbon fixation, and LysR substrate binding domain: GCA_002110465_00015; GCA_002110465_00763; GCA_002110465_01244; GCA_002110465_01256; GCA_002110465_02066; GCA_002110465_02067; GCA_002110465_02071; GCA_002110465_02570; GCA_002110465_02572; GCA_002110465_02574; GCA_002110465_02575; GCA_002110465_02576; GCA_002110465_02577; GCA_002110465_03064; GCA_002110465_03249; GCA_002110465_03250; GCA_002110465_03251; GCA_002110465_03310; GCA_002110465_03315; GCA_002110465_03322; GCA_002110465_03705; GCA_002110465_03706; GCA_002110465_03708; GCA_002110465_03709
Carbon fixation: GCA_002110465_00763; GCA_002110465_01256; GCA_002110465_02071; GCA_002110465_02570; GCA_002110465_02572; GCA_002110465_02574; GCA_002110465_02575; GCA_002110465_02576; GCA_002110465_02577; GCA_002110465_03064; GCA_002110465_03249; GCA_002110465_03250
Bacterial microcompartments are primitive organelles composed entirely of protein subunits. The prototypical bacterial microcompartment is the carboxysome, a protein shell for sequestering carbon fixation reactions. These proteins for hexameric ...: GCA_002110465_00763; GCA_002110465_02071; GCA_002110465_02575; GCA_002110465_02576; GCA_002110465_02577
DNA repair, and DNA replication: GCA_002110465_00319; GCA_002110465_00423; GCA_002110465_00540; GCA_002110465_00628; GCA_002110465_01011; GCA_002110465_01029; GCA_002110465_01084; GCA_002110465_01137; GCA_002110465_01212; GCA_002110465_01268; GCA_002110465_01324; GCA_002110465_01408; GCA_002110465_01449; GCA_002110465_01556; GCA_002110465_01568; GCA_002110465_01569; GCA_002110465_01626; GCA_002110465_01645; GCA_002110465_01820; GCA_002110465_01827; GCA_002110465_01932; GCA_002110465_01997; GCA_002110465_02015; GCA_002110465_02225; GCA_002110465_02242; GCA_002110465_02291; GCA_002110465_02302; GCA_002110465_02303; GCA_002110465_02336; GCA_002110465_02354; GCA_002110465_02455; GCA_002110465_02470; GCA_002110465_02533; GCA_002110465_02673; GCA_002110465_02809; GCA_002110465_02993; GCA_002110465_03087; GCA_002110465_03118; GCA_002110465_03188; GCA_002110465_03210; GCA_002110465_03346; GCA_002110465_03373; GCA_002110465_03379; GCA_002110465_03419; GCA_002110465_03495; GCA_002110465_03681; GCA_002110465_03724; GCA_002110465_03874; GCA_002110465_03918; GCA_002110465_03927; GCA_002110465_03999; GCA_002110465_04072; GCA_002110465_04281; GCA_002110465_04335; GCA_002110465_04439; GCA_002110465_04556; GCA_002110465_04598; GCA_002110465_04647; GCA_002110465_04650; GCA_002110465_04665
Ribulose-bisphosphate carboxylase activity, and Hexapeptide repeat of succinyl-transferase: GCA_002110465_01256; GCA_002110465_02570; GCA_002110465_02572; GCA_002110465_02574; GCA_002110465_03064
LysR substrate binding domain: GCA_002110465_00015; GCA_002110465_01244; GCA_002110465_02066; GCA_002110465_02067; GCA_002110465_03310
Mixed, incl. DNA repair, and Replisome: GCA_002110465_00319; GCA_002110465_00423; GCA_002110465_00540; GCA_002110465_01029; GCA_002110465_01084; GCA_002110465_01137; GCA_002110465_01212; GCA_002110465_01268; GCA_002110465_01324; GCA_002110465_01408; GCA_002110465_01449; GCA_002110465_01556; GCA_002110465_01569; GCA_002110465_01626; GCA_002110465_01645; GCA_002110465_01820; GCA_002110465_01827; GCA_002110465_01997; GCA_002110465_02015; GCA_002110465_02225; GCA_002110465_02242; GCA_002110465_02291; GCA_002110465_02302; GCA_002110465_02303; GCA_002110465_02336; GCA_002110465_02354; GCA_002110465_02455; GCA_002110465_02470; GCA_002110465_02533; GCA_002110465_02673; GCA_002110465_02809; GCA_002110465_02993; GCA_002110465_03087; GCA_002110465_03118; GCA_002110465_03188; GCA_002110465_03346; GCA_002110465_03373; GCA_002110465_03379; GCA_002110465_03419; GCA_002110465_03681; GCA_002110465_03724; GCA_002110465_03874; GCA_002110465_03918; GCA_002110465_03927; GCA_002110465_04072; GCA_002110465_04281; GCA_002110465_04335; GCA_002110465_04439; GCA_002110465_04556; GCA_002110465_04598; GCA_002110465_04647; GCA_002110465_04650; GCA_002110465_04665
DNA repair, and Bacterial nucleoid: GCA_002110465_00319; GCA_002110465_00423; GCA_002110465_01029; GCA_002110465_01137; GCA_002110465_01268; GCA_002110465_01449; GCA_002110465_01556; GCA_002110465_01569; GCA_002110465_01626; GCA_002110465_01645; GCA_002110465_01997; GCA_002110465_02354; GCA_002110465_02455; GCA_002110465_02673; GCA_002110465_03188; GCA_002110465_03373; GCA_002110465_03379; GCA_002110465_03419; GCA_002110465_03681; GCA_002110465_03724; GCA_002110465_03874; GCA_002110465_03918; GCA_002110465_03927; GCA_002110465_04281; GCA_002110465_04335; GCA_002110465_04439; GCA_002110465_04556; GCA_002110465_04647; GCA_002110465_04650
Queuosine biosynthesis, and 6-pyruvoyl tetrahydropterin synthase: GCA_002110465_01531; GCA_002110465_01950; GCA_002110465_02919; GCA_002110465_02920; GCA_002110465_02921; GCA_002110465_03002; GCA_002110465_03271; GCA_002110465_03676; GCA_002110465_04431; GCA_002110465_04708
Queuosine biosynthesis: GCA_002110465_01531; GCA_002110465_01950; GCA_002110465_03676; GCA_002110465_04431; GCA_002110465_04708
Mixed, incl. DNA repair, and Bacterial nucleoid: GCA_002110465_00319; GCA_002110465_01029; GCA_002110465_01137; GCA_002110465_01556; GCA_002110465_01569; GCA_002110465_01626; GCA_002110465_01645; GCA_002110465_02354; GCA_002110465_02455; GCA_002110465_02673; GCA_002110465_03188; GCA_002110465_03373; GCA_002110465_03419; GCA_002110465_03681; GCA_002110465_03874; GCA_002110465_03918; GCA_002110465_04335; GCA_002110465_04439; GCA_002110465_04650
Mixed, incl. Bacterial nucleoid, and 3-5 exonuclease activity: GCA_002110465_00319; GCA_002110465_01137; GCA_002110465_01626; GCA_002110465_01645; GCA_002110465_02354; GCA_002110465_02455; GCA_002110465_02673; GCA_002110465_03188; GCA_002110465_03419; GCA_002110465_03681; GCA_002110465_03874; GCA_002110465_03918; GCA_002110465_04335; GCA_002110465_04439
Mixed, incl. Dienelactone hydrolase family, and Hsp20/alpha crystallin family: GCA_002110465_00313; GCA_002110465_00762; GCA_002110465_01355; GCA_002110465_01356; GCA_002110465_01360; GCA_002110465_01404; GCA_002110465_01694; GCA_002110465_01756; GCA_002110465_02019; GCA_002110465_02049; GCA_002110465_02050; GCA_002110465_02051; GCA_002110465_02052; GCA_002110465_02505; GCA_002110465_02508; GCA_002110465_02509; GCA_002110465_02964; GCA_002110465_03258; GCA_002110465_03259; GCA_002110465_03678; GCA_002110465_03899; GCA_002110465_03900
